Benzoate degradation - Candidatus Azobacteroides pseudotrichonymphae
KEGG pathway aps00362
Organism: Candidatus Azobacteroides pseudotrichonymphae (Prokaryotes > Bacteria > Bacteroidota > Azobacteroides)
Projected from a reference pathway through KEGG orthologs, so not all of it need apply to this organism.
Class: Metabolism > Xenobiotics biodegradation and metabolism

[Reactions]
(S)-3-Hydroxybutanoyl-CoA => Acetoacetyl-CoA. (S)-3-Hydroxybutanoyl-CoA + NADP+ <=> Acetoacetyl-CoA + NADPH + H+ (R01976, EC 1.1.1.157). Catalysed by 3-hydroxybutyryl-CoA dehydrogenase: CFPG_107.
Glutaconyl-1-CoA => Crotonoyl-CoA. Glutaconyl-1-CoA <=> Crotonoyl-CoA + CO2 (R03028, EC 1.3.8.6, 7.2.4.5). Catalysed by carboxybiotin decarboxylase: CFPG_533; glutaconyl-CoA/methylmalonyl-CoA decarboxylase subunit gamma: CFPG_532.
